61622 (GEMsforTrophicLevels): Glycosylphosphatidylinositol (GPI)-anchor biosynthesis
Organism: Rhinopithecus roxellana
31 reactions and 26 genes.

- dolichyl-phosphate + H+ + O-D-mannosylprotein ⇌ [protein]-L-serine + dolichyl-phosphate-D-mannose in the cytosol. HMR_8378 (EC 2.4.1.109), encoded by POMT2 or POMT1.
- PI pool + UDP-N-acetylglucosamine → H+ + N-acetyl-D-glucosaminylphosphatidylinositol + UDP in the cytosol. HMR_8379 (EC 2.4.1.198), encoded by (PIGC and PIGA and PIGQ and PIGH) or PIGY or PIGP or HERC3.
- H2O + N-acetyl-D-glucosaminylphosphatidylinositol → 6-(alpha-D-glucosaminyl)-1-phosphatidyl-1D-myo-inositol + acetate in the cytosol. HMR_8380 (EC 3.5.1.89), encoded by PIGL.
- 6-(alpha-D-glucosaminyl)-1-phosphatidyl-1D-myo-inositol + palmitoyl-CoA → CoA + glucosaminyl-acylphosphatidylinositol in the cytosol. HMR_8381 (EC 2.3.-.-), encoded by PIGW.
- PI pool + UDP-N-acetylglucosamine → H+ + N-acetyl-D-glucosaminylphosphatidylinositol + UDP in the endoplasmic reticulum. HMR_7185 (EC 2.4.1.198), encoded by (PIGC and PIGA and PIGQ and PIGH) or PIGY or PIGP or HERC3.
- H2O + N-acetyl-D-glucosaminylphosphatidylinositol → 6-(alpha-D-glucosaminyl)-1-phosphatidyl-1D-myo-inositol + acetate in the endoplasmic reticulum. HMR_7186 (EC 3.5.1.89), encoded by PIGL.
- 6-(alpha-D-glucosaminyl)-1-phosphatidyl-1D-myo-inositol + H2O → 6-(alpha-D-glucosaminyl)-1D-myo-inositol + 2 H+ + phosphatidate-LD-PI pool in the endoplasmic reticulum. HMR_7188 (EC 3.1.4.50), encoded by GPLD1.
- 6-(alpha-D-glucosaminyl)-1-phosphatidyl-1D-myo-inositol + palmitoyl-CoA → CoA + glucosaminyl-acylphosphatidylinositol in the endoplasmic reticulum. HMR_7187 (EC 2.3.-.-), encoded by PIGW.
- dolichyl-phosphate-D-mannose + glucosaminyl-acylphosphatidylinositol → dolichyl-phosphate + H+ + mgacpail heparan sulfate in the endoplasmic reticulum. HMR_8383 (EC 2.4.1.-), encoded by PIGX.
- dolichyl-phosphate-D-mannose + mgacpail heparan sulfate → dolichyl-phosphate + H+ + m2gacpail heparan sulfate in the endoplasmic reticulum. HMR_8384 (EC 2.4.1.-), encoded by PIGV.
- dolichyl-phosphate-D-mannose + m2gacpail heparan sulfate → dolichyl-phosphate + H+ + m3gacpail heparan sulfate in the endoplasmic reticulum. HMR_8385 (EC 2.4.1.-), encoded by PIGB.
- m3gacpail heparan sulfate + PE-LD pool → 1,2-diacylglycerol-LD-PE pool + em3gacpail heparan sulfate in the endoplasmic reticulum. HMR_8393, encoded by PIGG or PIGO or PIGF.
- em3gacpail heparan sulfate + PE-LD pool → 1,2-diacylglycerol-LD-PE pool + emem2gacpail heparan sulfate in the endoplasmic reticulum. HMR 8395, encoded by PIGG or PIGF.
- emem2gacpail heparan sulfate + PE-LD pool → 1,2-diacylglycerol-LD-PE pool + gpi heparan sulfate in the endoplasmic reticulum. HMR 8399 (EC 2.7.-.-), encoded by PIGN.
- glycophosphatidylinositol-(GPI)-anchored-protein-precursor + gpi heparan sulfate → gpi_prot heparan sulfate + gpi_sig in the endoplasmic reticulum. HMR_8404, encoded by PIGU and PIGK and PIGT and GPAA1 and PIGS.
- gpi_prot heparan sulfate + H2O → dgpi_prot heparan sulfate + H+ + palmitate in the endoplasmic reticulum. HMR_8405 (EC 3.1.-.-), encoded by PGAP1.
- em3gacpail heparan sulfate + PE-LD pool → 1,2-diacylglycerol-LD-PE pool + em2emgacpail heparan sulfate in the endoplasmic reticulum. HMR 8397 (EC 2.7.-.-), encoded by PIGN.
- dolichyl-phosphate-D-mannose + em2emgacpail heparan sulfate → dolichyl-phosphate + H+ + mem2emgacpail heparan sulfate in the endoplasmic reticulum. HMR_8390 (EC 2.4.1.-), encoded by PIGZ.
- glycophosphatidylinositol-(GPI)-anchored-protein-precursor + mem2emgacpail heparan sulfate → gpi_sig + mem2emgacpail_prot heparan sulfate in the endoplasmic reticulum. HMR_8407, encoded by PIGU and PIGK and PIGT and GPAA1 and PIGS.
- em2emgacpail heparan sulfate + PE-LD pool → 1,2-diacylglycerol-LD-PE pool + gpi heparan sulfate in the endoplasmic reticulum. HMR_8398, encoded by PIGG or PIGF.
- em2emgacpail heparan sulfate + glycophosphatidylinositol-(GPI)-anchored-protein-precursor → em2emgacpail_prot heparan sulfate + gpi_sig in the endoplasmic reticulum. HMR_8402, encoded by PIGU and PIGK and PIGT and GPAA1 and PIGS.
- em2emgacpail_prot heparan sulfate + H2O → dem2emgacpail_prot heparan sulfate + H+ + palmitate in the endoplasmic reticulum. HMR_8403 (EC 3.1.-.-), encoded by PGAP1.
- m3gacpail heparan sulfate + PE-LD pool → 1,2-diacylglycerol-LD-PE pool + m2emgacpail heparan sulfate in the endoplasmic reticulum. HMR_8394 (EC 2.7.-.-), encoded by PIGN.
- dolichyl-phosphate-D-mannose + m2emgacpail heparan sulfate → dolichyl-phosphate + H+ + m3emgacpail heparan sulfate in the endoplasmic reticulum. HMR_8389 (EC 2.4.1.-), encoded by PIGZ.
- m3emgacpail heparan sulfate + PE-LD pool → 1,2-diacylglycerol-LD-PE pool + mem2emgacpail heparan sulfate in the endoplasmic reticulum. HMR_8401, encoded by PIGG or PIGO or PIGF.
- m2emgacpail heparan sulfate + PE-LD pool → 1,2-diacylglycerol-LD-PE pool + em2emgacpail heparan sulfate in the endoplasmic reticulum. HMR_8396, encoded by PIGG or PIGO or PIGF.
- glycophosphatidylinositol-(GPI)-anchored-protein-precursor + m3gacpail heparan sulfate → gpi_sig + m3gacpail_prot heparan sulfate in the endoplasmic reticulum. HMR_8406, encoded by PIGU and PIGK and PIGT and GPAA1 and PIGS.
- m2gacpail heparan sulfate + PE-LD pool → 1,2-diacylglycerol-LD-PE pool + memgacpail heparan sulfate in the endoplasmic reticulum. HMR_8392 (EC 2.7.-.-), encoded by PIGN.
- dolichyl-phosphate-D-mannose + memgacpail heparan sulfate → dolichyl-phosphate + H+ + m2emgacpail heparan sulfate in the endoplasmic reticulum. HMR_8388 (EC 2.4.1.-), encoded by PIGB.
- mgacpail heparan sulfate + PE-LD pool → 1,2-diacylglycerol-LD-PE pool + emgacpail heparan sulfate in the endoplasmic reticulum. HMR_8391 (EC 2.7.-.-), encoded by PIGN.
- dolichyl-phosphate-D-mannose + emgacpail heparan sulfate → dolichyl-phosphate + H+ + memgacpail heparan sulfate in the endoplasmic reticulum. HMR_8387 (EC 2.4.1.-), encoded by PIGV.

Genes: GPLD1, POMT2, POMT1, PIGC, PIGA, PIGQ, PIGH, PIGY, PIGP, HERC3, PIGL, PIGW, PIGX, PIGV, PIGB, PIGZ, PIGN, PIGG, PIGO, PIGF, PIGU, PIGK, PIGT, GPAA1, PIGS, PGAP1